Retinol dehydrogenase 12 (Retinol dehydrogenase 2, Rdh2, UniProt P50170)

Organism: Rattus norvegicus
EC: 1.1.1.105

Function:
Acts on retinol bound on cellular retinol-binding protein (CRBP). Has higher activity with NADP rather than NAD.

Reactions catalysed:
11-cis-Retinaldehyde => Retinal